MapMan bin: Protein homeostasis > ubiquitin-proteasome system > N-degron pathways > Pro/N-degron pathway > GID ubiquitination complex > N-recognin component GID4/GID10
Species: Selaginella moellendorffii
Database: MapMan bin assignment (PLAZA 5.0)
Identifier: 19.2.1.3.1.4
Parent bin: Protein homeostasis > ubiquitin-proteasome system > N-degron pathways > Pro/N-degron pathway > GID ubiquitination complex

Genes assigned to this bin (1):
- SMO356G0269
